AGORA2 Lachnospiraceae nov ERR1204064: Unassigned
Organism: Lachnospiraceae nov ERR1204064
4 reactions and 4 genes.
Reactions are grouped by the subsystem they have in other AGORA2 strains.

- proton + Oxaloacetate => Carbon dioxide + Pyruvate in the cytoplasm. Oxaloacetate Decarboxylase (EC 1.1.1.38, 1.1.1.40, 4.1.1.-, 4.1.1.3), encoded by ERR1204064.contigs.RAST.CDS.3405 or ERR1204064.contigs.RAST.CDS.3406. KEGG R00219; MetaNetX MNXR102097.
- ATP + D-glycerate => 3-Phospho-D-glycerate + ADP + proton in the cytoplasm. ATP:(R)-Glycerate 3-Phosphotransferase Ec:2.7.1.31, encoded by ERR1204064.contigs.RAST.CDS.1494. MetaNetX MNXR2756.
- Isocitrate + Nicotinamide adenine dinucleotide phosphate <=> oxalatosuccinate(3-) + proton + Nicotinamide adenine dinucleotide phosphate - reduced in the cytoplasm. Isocitrate:NADP+ Oxidoreductase (Decarboxylating) Ec:1.1.1.42, encoded by ERR1204064.contigs.RAST.CDS.2677. KEGG R01899; MetaNetX MNXR105340.
- oxalatosuccinate(3-) + proton => 2-Oxoglutarate + Carbon dioxide in the cytoplasm. Oxalosuccinate:NADP+ Oxidoreductase (Decarboxylating) Ec:1.1.1.42, encoded by ERR1204064.contigs.RAST.CDS.2677. KEGG R00268; MetaNetX MNXR105305.